Organism: Gouania willdenowi. Proteins placed by automatic annotation (unreviewed entries).

Sub-pathway: UMP from uridine
Step 1 of 1: uridine/cytidine kinase (EC 2.7.1.48). Genes: uckl1b (A0A8C5DZT4), uckl1a (A0A8C5EJE9), uck2b (A0A8C5HX12)
  uridine + ATP = UMP + ADP + H(+) [RHEA:16825]
  cytidine + ATP = CMP + ADP + H(+) [RHEA:24674]
Step 1 of 1: uridine/cytidine kinase (EC 2.7.1.48). Genes: uck1 (A0A8C5DTN1), uckl1b (A0A8C5DZH7), uckl1a (A0A8C5EJI1), uck2b (A0A8C5NFC5)
  cytidine + ATP = CMP + ADP + H(+) [RHEA:24674]
  uridine + ATP = UMP + ADP + H(+) [RHEA:16825]

Sub-pathway: uracil from uridine (phosphorylase route)
Step 1 of 1: uridine phosphorylase (EC 2.4.2.3); pyrimidine-nucleoside phosphorylase (EC 2.4.2.2). Genes: upp1 (A0A8C5EJ16), upp2 (A0A8C5HWT4)
  uridine + phosphate = alpha-D-ribose 1-phosphate + uracil [RHEA:24388]

Pathway: UMP biosynthesis via salvage pathway (pyrimidine metabolism) in Gouania willdenowi.
